Phytohormone action > gibberellin > biosynthesis > ent-kaurenoic acid oxidase
Trifolium pratense, MapMan bin assignment (PLAZA 5.0)

Identifier: 11.6.1.4
Parent bin: Phytohormone action > gibberellin > biosynthesis

Genes assigned to this bin (1):
- TPR.G35981
